Organism: Eragrostis tef
Source: PlantRegMap
Method: promoter scan with the factor's binding motif, no further support

Genes with the motif in their promoter (707):
augustus_masked-scaffold10665-abinit-gene-0.1, augustus_masked-scaffold1068-abinit-gene-0.7, augustus_masked-scaffold1093-abinit-gene-0.15, augustus_masked-scaffold11270-abinit-gene-0.6, augustus_masked-scaffold1229-abinit-gene-0.7, augustus_masked-scaffold12487-abinit-gene-0.2, augustus_masked-scaffold1280-abinit-gene-0.4, augustus_masked-scaffold13669-abinit-gene-0.0, augustus_masked-scaffold1643-abinit-gene-0.2, augustus_masked-scaffold1697-abinit-gene-2.7, augustus_masked-scaffold17850-abinit-gene-0.0, augustus_masked-scaffold1811-abinit-gene-0.1, augustus_masked-scaffold1813-abinit-gene-2.9, augustus_masked-scaffold1939-abinit-gene-0.2, augustus_masked-scaffold1953-abinit-gene-0.13, augustus_masked-scaffold1996-abinit-gene-0.11, augustus_masked-scaffold20130-abinit-gene-0.0, augustus_masked-scaffold2028-abinit-gene-0.5, augustus_masked-scaffold2031-abinit-gene-0.5, augustus_masked-scaffold2045-abinit-gene-2.11, augustus_masked-scaffold2066-abinit-gene-0.12, augustus_masked-scaffold2179-abinit-gene-1.0, augustus_masked-scaffold2244-abinit-gene-4.0, augustus_masked-scaffold2327-abinit-gene-1.4, augustus_masked-scaffold2395-abinit-gene-0.0,
augustus_masked-scaffold2397-abinit-gene-3.8, augustus_masked-scaffold2452-abinit-gene-1.2, augustus_masked-scaffold2525-abinit-gene-0.10, augustus_masked-scaffold2779-abinit-gene-0.8, augustus_masked-scaffold2871-abinit-gene-1.9, augustus_masked-scaffold2894-abinit-gene-0.9, augustus_masked-scaffold2987-abinit-gene-0.2, augustus_masked-scaffold3063-abinit-gene-1.7, augustus_masked-scaffold3140-abinit-gene-2.0, augustus_masked-scaffold3171-abinit-gene-0.5, augustus_masked-scaffold324-abinit-gene-2.6, augustus_masked-scaffold3286-abinit-gene-0.10, augustus_masked-scaffold3316-abinit-gene-0.8, augustus_masked-scaffold3334-abinit-gene-1.8, augustus_masked-scaffold3453-abinit-gene-0.9, augustus_masked-scaffold3762-abinit-gene-0.1, augustus_masked-scaffold3774-abinit-gene-2.4, augustus_masked-scaffold3846-abinit-gene-0.3, augustus_masked-scaffold3882-abinit-gene-0.0, augustus_masked-scaffold3896-abinit-gene-0.6, augustus_masked-scaffold398-abinit-gene-1.22, augustus_masked-scaffold4033-abinit-gene-0.8, augustus_masked-scaffold405-abinit-gene-0.3, augustus_masked-scaffold409-abinit-gene-2.16, augustus_masked-scaffold4156-abinit-gene-0.1,
augustus_masked-scaffold42-abinit-gene-0.8, augustus_masked-scaffold4253-abinit-gene-0.9, augustus_masked-scaffold4349-abinit-gene-2.5, augustus_masked-scaffold4404-abinit-gene-0.6, augustus_masked-scaffold4519-abinit-gene-0.11, augustus_masked-scaffold4578-abinit-gene-0.10, augustus_masked-scaffold4690-abinit-gene-0.2, augustus_masked-scaffold479-abinit-gene-0.4, augustus_masked-scaffold4798-abinit-gene-2.12, augustus_masked-scaffold6040-abinit-gene-0.0, augustus_masked-scaffold624-abinit-gene-1.9, augustus_masked-scaffold6657-abinit-gene-0.11, augustus_masked-scaffold6680-abinit-gene-0.4, augustus_masked-scaffold6881-abinit-gene-1.2, augustus_masked-scaffold6918-abinit-gene-2.2, augustus_masked-scaffold7357-abinit-gene-0.7, augustus_masked-scaffold747-abinit-gene-0.5, augustus_masked-scaffold7765-abinit-gene-0.12, augustus_masked-scaffold786-abinit-gene-1.5, augustus_masked-scaffold8012-abinit-gene-0.0, augustus_masked-scaffold803-abinit-gene-1.2, augustus_masked-scaffold8224-abinit-gene-0.1, augustus_masked-scaffold8814-abinit-gene-0.5, augustus_masked-scaffold8935-abinit-gene-0.0, augustus_masked-scaffold9092-abinit-gene-0.12,
augustus_masked-scaffold9171-abinit-gene-0.4, augustus_masked-scaffold9182-abinit-gene-0.0, maker-scaffold1011-snap-gene-0.31, maker-scaffold10161-augustus-gene-0.32, maker-scaffold10230-snap-gene-0.8, maker-scaffold10236-snap-gene-0.48, maker-scaffold10289-snap-gene-1.35, maker-scaffold1052-snap-gene-1.57, maker-scaffold1054-snap-gene-0.35, maker-scaffold1056-augustus-gene-0.41, maker-scaffold10611-augustus-gene-0.36, maker-scaffold10611-snap-gene-0.41, maker-scaffold1065-augustus-gene-0.43, maker-scaffold1067-snap-gene-0.33, maker-scaffold10719-augustus-gene-0.10, maker-scaffold10747-augustus-gene-0.20, maker-scaffold10770-snap-gene-0.21, maker-scaffold10865-augustus-gene-0.55, maker-scaffold1095-snap-gene-0.17, maker-scaffold11-augustus-gene-0.14, maker-scaffold11-snap-gene-0.17, maker-scaffold1101-snap-gene-1.60, maker-scaffold11131-snap-gene-0.10, maker-scaffold1119-snap-gene-0.39, maker-scaffold11258-snap-gene-0.15,
maker-scaffold11293-augustus-gene-0.28, maker-scaffold1147-augustus-gene-0.20, maker-scaffold11497-augustus-gene-0.22, maker-scaffold1152-augustus-gene-1.37, maker-scaffold1155-augustus-gene-2.10, maker-scaffold1171-augustus-gene-0.22, maker-scaffold1180-snap-gene-1.15, maker-scaffold11835-augustus-gene-0.31, maker-scaffold11836-augustus-gene-0.39, maker-scaffold119-augustus-gene-1.41, maker-scaffold1197-snap-gene-1.49, maker-scaffold1211-augustus-gene-0.36, maker-scaffold12244-augustus-gene-0.14, maker-scaffold12291-snap-gene-0.10, maker-scaffold12359-augustus-gene-0.8, maker-scaffold12369-snap-gene-0.29, maker-scaffold1240-augustus-gene-1.39, maker-scaffold12417-snap-gene-0.14, maker-scaffold12628-augustus-gene-0.18, maker-scaffold12681-snap-gene-0.7, maker-scaffold12706-snap-gene-0.53, maker-scaffold12706-snap-gene-0.57, maker-scaffold12797-augustus-gene-0.17, maker-scaffold1280-snap-gene-1.44, maker-scaffold12876-snap-gene-0.28,
maker-scaffold1291-augustus-gene-0.27, maker-scaffold12918-augustus-gene-0.5, maker-scaffold1292-snap-gene-1.54, maker-scaffold1293-snap-gene-0.45, maker-scaffold130-augustus-gene-2.31, maker-scaffold1302-augustus-gene-2.38, maker-scaffold13211-snap-gene-0.7, maker-scaffold1327-augustus-gene-2.22, maker-scaffold1327-snap-gene-1.41, maker-scaffold133-augustus-gene-1.19, maker-scaffold133-snap-gene-1.23, maker-scaffold13343-augustus-gene-0.6, maker-scaffold1336-snap-gene-0.51, maker-scaffold1341-snap-gene-1.47, maker-scaffold135-augustus-gene-2.6, maker-scaffold1356-augustus-gene-0.26, maker-scaffold1373-snap-gene-0.21, maker-scaffold13740-snap-gene-0.20, maker-scaffold13950-snap-gene-0.7, maker-scaffold140-snap-gene-1.18, maker-scaffold1407-augustus-gene-0.27, maker-scaffold1418-snap-gene-1.53, maker-scaffold1419-snap-gene-0.37, maker-scaffold14196-augustus-gene-0.7, maker-scaffold14236-augustus-gene-0.11,
maker-scaffold1429-snap-gene-0.31, maker-scaffold1430-augustus-gene-0.33, maker-scaffold1433-augustus-gene-1.47, maker-scaffold1438-snap-gene-2.32, maker-scaffold1438-snap-gene-2.35, maker-scaffold145-augustus-gene-0.8, maker-scaffold1452-snap-gene-0.52, maker-scaffold1476-augustus-gene-0.37, maker-scaffold1476-snap-gene-0.47, maker-scaffold1477-snap-gene-0.27, maker-scaffold14780-snap-gene-0.2, maker-scaffold15061-augustus-gene-0.22, maker-scaffold1510-augustus-gene-0.33, maker-scaffold1538-snap-gene-0.33, maker-scaffold1561-snap-gene-0.40, maker-scaffold15626-augustus-gene-0.5, maker-scaffold159-snap-gene-0.41, maker-scaffold1636-augustus-gene-1.36, maker-scaffold1641-augustus-gene-0.35, maker-scaffold165-augustus-gene-0.34, maker-scaffold168-snap-gene-0.10, maker-scaffold16903-snap-gene-0.8, maker-scaffold1698-snap-gene-0.41, maker-scaffold1710-augustus-gene-1.39, maker-scaffold1720-snap-gene-0.35,
maker-scaffold1749-snap-gene-0.30, maker-scaffold1753-augustus-gene-1.21, maker-scaffold1767-augustus-gene-1.31, maker-scaffold1802-snap-gene-0.45, maker-scaffold1808-augustus-gene-1.26, maker-scaffold1823-augustus-gene-1.22, maker-scaffold1823-snap-gene-1.27, maker-scaffold1824-snap-gene-0.56, maker-scaffold18310-augustus-gene-0.12, maker-scaffold1849-augustus-gene-2.14, maker-scaffold1859-snap-gene-0.32, maker-scaffold1867-augustus-gene-0.31, maker-scaffold187-augustus-gene-0.22, maker-scaffold1871-snap-gene-0.17, maker-scaffold1884-augustus-gene-0.20, maker-scaffold19021-snap-gene-0.3, maker-scaffold1932-augustus-gene-0.29, maker-scaffold19356-augustus-gene-0.3, maker-scaffold19429-snap-gene-0.3, maker-scaffold1946-snap-gene-1.64, maker-scaffold19468-snap-gene-0.6, maker-scaffold1948-augustus-gene-0.40, maker-scaffold1948-snap-gene-0.42, maker-scaffold200-snap-gene-0.39, maker-scaffold202-snap-gene-2.41,
maker-scaffold2020-snap-gene-0.23, maker-scaffold2025-augustus-gene-0.29, maker-scaffold2037-snap-gene-0.44, maker-scaffold2045-augustus-gene-1.30, maker-scaffold2045-augustus-gene-2.41, maker-scaffold2046-snap-gene-0.44, maker-scaffold2055-augustus-gene-1.34, maker-scaffold2055-snap-gene-1.39, maker-scaffold20575-augustus-gene-0.13, maker-scaffold2063-snap-gene-1.35, maker-scaffold2066-augustus-gene-0.40, maker-scaffold21-snap-gene-3.71, maker-scaffold2109-augustus-gene-0.5, maker-scaffold2130-snap-gene-2.30, maker-scaffold2153-augustus-gene-0.21, maker-scaffold2165-snap-gene-1.39, maker-scaffold2189-snap-gene-0.24, maker-scaffold2192-augustus-gene-2.21, maker-scaffold2194-snap-gene-0.24, maker-scaffold2217-augustus-gene-0.35, maker-scaffold2217-snap-gene-0.37, maker-scaffold222-snap-gene-0.11, maker-scaffold2236-snap-gene-2.18, maker-scaffold2252-snap-gene-0.60, maker-scaffold2256-augustus-gene-0.28,
maker-scaffold2300-augustus-gene-0.40, maker-scaffold2307-augustus-gene-1.38, maker-scaffold231-snap-gene-1.42, maker-scaffold2318-augustus-gene-0.27, maker-scaffold2320-snap-gene-0.55, maker-scaffold2368-augustus-gene-1.44, maker-scaffold2372-augustus-gene-1.39, maker-scaffold2397-augustus-gene-3.25, maker-scaffold2418-augustus-gene-0.31, maker-scaffold2428-snap-gene-0.47, maker-scaffold2443-augustus-gene-0.36, maker-scaffold2443-augustus-gene-2.32, maker-scaffold2444-augustus-gene-1.37, maker-scaffold2476-snap-gene-1.41, maker-scaffold2536-augustus-gene-0.41, maker-scaffold2566-augustus-gene-1.51, maker-scaffold2571-augustus-gene-0.27, maker-scaffold2595-snap-gene-0.27, maker-scaffold2598-augustus-gene-0.24, maker-scaffold2600-augustus-gene-0.27, maker-scaffold2602-snap-gene-0.40, maker-scaffold2606-snap-gene-1.27, maker-scaffold2628-snap-gene-2.21, maker-scaffold2659-augustus-gene-0.32, maker-scaffold2678-snap-gene-0.44,
maker-scaffold2682-snap-gene-0.27, maker-scaffold2697-augustus-gene-1.39, maker-scaffold271-augustus-gene-2.49, maker-scaffold271-augustus-gene-2.51, maker-scaffold271-snap-gene-2.57, maker-scaffold2710-augustus-gene-0.42, maker-scaffold2714-snap-gene-1.41, maker-scaffold2737-augustus-gene-0.37, maker-scaffold2737-snap-gene-2.16, maker-scaffold2739-augustus-gene-0.28, maker-scaffold2739-augustus-gene-1.26, maker-scaffold2754-snap-gene-0.43, maker-scaffold2759-augustus-gene-0.17, maker-scaffold2779-snap-gene-1.61, maker-scaffold2786-augustus-gene-0.30, maker-scaffold2786-snap-gene-0.38, maker-scaffold2804-snap-gene-1.23, maker-scaffold2804-snap-gene-1.28, maker-scaffold2815-snap-gene-0.33, maker-scaffold2856-snap-gene-0.35, maker-scaffold2868-augustus-gene-2.21, maker-scaffold2872-snap-gene-0.13, maker-scaffold2885-augustus-gene-0.19, maker-scaffold2890-snap-gene-0.32, maker-scaffold2893-snap-gene-1.39,
maker-scaffold2894-snap-gene-0.31, maker-scaffold2906-snap-gene-1.38, maker-scaffold2923-augustus-gene-1.39, maker-scaffold2936-augustus-gene-1.36, maker-scaffold2940-snap-gene-0.43, maker-scaffold2950-augustus-gene-1.45, maker-scaffold2972-snap-gene-1.60, maker-scaffold3-snap-gene-0.39, maker-scaffold30-snap-gene-0.34, maker-scaffold3042-snap-gene-0.43, maker-scaffold3073-snap-gene-0.49, maker-scaffold3073-snap-gene-0.51, maker-scaffold3078-snap-gene-1.27, maker-scaffold3116-augustus-gene-1.51, maker-scaffold3116-snap-gene-0.36, maker-scaffold3116-snap-gene-0.39, maker-scaffold3122-snap-gene-0.18, maker-scaffold315-augustus-gene-0.33, maker-scaffold3173-snap-gene-0.44, maker-scaffold3193-augustus-gene-0.25, maker-scaffold3203-snap-gene-2.54, maker-scaffold321-snap-gene-1.44, maker-scaffold3258-augustus-gene-0.32, maker-scaffold326-augustus-gene-1.47, maker-scaffold3267-augustus-gene-1.24,
maker-scaffold3283-augustus-gene-0.47, maker-scaffold3289-snap-gene-0.33, maker-scaffold3346-snap-gene-0.28, maker-scaffold3368-augustus-gene-2.15, maker-scaffold337-snap-gene-0.37, maker-scaffold3377-augustus-gene-0.25, maker-scaffold3382-augustus-gene-0.23, maker-scaffold3387-augustus-gene-0.42, maker-scaffold3395-augustus-gene-0.25, maker-scaffold3435-snap-gene-1.44, maker-scaffold344-augustus-gene-1.35, maker-scaffold3469-augustus-gene-0.16, maker-scaffold3487-augustus-gene-1.29, maker-scaffold349-augustus-gene-1.46, maker-scaffold352-augustus-gene-0.30, maker-scaffold3533-snap-gene-0.3, maker-scaffold3542-augustus-gene-0.19, maker-scaffold3548-augustus-gene-1.44, maker-scaffold3548-snap-gene-0.49, maker-scaffold3591-snap-gene-1.44, maker-scaffold360-snap-gene-0.21, maker-scaffold3605-augustus-gene-0.22, maker-scaffold3605-snap-gene-0.23, maker-scaffold364-snap-gene-1.40, maker-scaffold3652-snap-gene-1.19,
maker-scaffold3670-snap-gene-0.27, maker-scaffold3674-augustus-gene-1.31, maker-scaffold3682-snap-gene-0.33, maker-scaffold3685-augustus-gene-1.45, maker-scaffold3685-snap-gene-2.13, maker-scaffold3685-snap-gene-2.14, maker-scaffold3711-augustus-gene-1.12, maker-scaffold3712-snap-gene-2.42, maker-scaffold3741-augustus-gene-0.17, maker-scaffold3761-augustus-gene-0.40, maker-scaffold3774-augustus-gene-2.38, maker-scaffold3778-snap-gene-2.10, maker-scaffold3780-augustus-gene-1.29, maker-scaffold3780-snap-gene-1.41, maker-scaffold3851-snap-gene-1.55, maker-scaffold3909-augustus-gene-0.27, maker-scaffold3929-augustus-gene-1.29, maker-scaffold3942-augustus-gene-1.38, maker-scaffold3954-snap-gene-0.26, maker-scaffold3973-snap-gene-1.49, maker-scaffold4009-snap-gene-1.32, maker-scaffold401-snap-gene-0.34, maker-scaffold4011-snap-gene-1.48, maker-scaffold4037-augustus-gene-2.26, maker-scaffold404-augustus-gene-4.29,
maker-scaffold4053-snap-gene-0.44, maker-scaffold4070-augustus-gene-0.18, maker-scaffold4071-snap-gene-0.25, maker-scaffold4083-snap-gene-0.26, maker-scaffold409-snap-gene-1.59, maker-scaffold4093-augustus-gene-0.14, maker-scaffold4151-snap-gene-0.39, maker-scaffold4151-snap-gene-1.25, maker-scaffold4165-augustus-gene-1.14, maker-scaffold4166-augustus-gene-0.7, maker-scaffold4172-snap-gene-0.38, maker-scaffold4202-augustus-gene-0.12, maker-scaffold4240-augustus-gene-0.4, maker-scaffold4242-augustus-gene-0.33, maker-scaffold4253-augustus-gene-0.36, maker-scaffold426-snap-gene-0.27, maker-scaffold4272-augustus-gene-0.22, maker-scaffold4288-augustus-gene-0.38, maker-scaffold4299-augustus-gene-0.7, maker-scaffold4300-snap-gene-0.23, maker-scaffold4305-augustus-gene-0.37, maker-scaffold432-snap-gene-0.35, maker-scaffold4328-augustus-gene-0.9, maker-scaffold4334-augustus-gene-0.5, maker-scaffold4349-augustus-gene-3.32,
maker-scaffold4373-snap-gene-1.25, maker-scaffold4382-snap-gene-1.54, maker-scaffold4451-augustus-gene-1.28, maker-scaffold4453-snap-gene-0.40, maker-scaffold4480-augustus-gene-0.23, maker-scaffold449-augustus-gene-0.29, maker-scaffold4490-augustus-gene-0.41, maker-scaffold450-snap-gene-1.23, maker-scaffold4515-augustus-gene-1.24, maker-scaffold4515-augustus-gene-2.23, maker-scaffold4515-augustus-gene-2.24, maker-scaffold4525-snap-gene-0.23, maker-scaffold4547-snap-gene-0.28, maker-scaffold4555-snap-gene-0.35, maker-scaffold4579-snap-gene-0.36, maker-scaffold4599-snap-gene-0.60, maker-scaffold4627-snap-gene-1.47, maker-scaffold4636-augustus-gene-0.20, maker-scaffold4643-augustus-gene-0.10, maker-scaffold465-augustus-gene-0.27, maker-scaffold465-snap-gene-0.33, maker-scaffold4654-snap-gene-0.31, maker-scaffold467-augustus-gene-1.25, maker-scaffold4696-augustus-gene-2.29, maker-scaffold4696-snap-gene-1.42,
maker-scaffold4703-augustus-gene-1.55, maker-scaffold4723-augustus-gene-0.26, maker-scaffold4723-snap-gene-1.43, maker-scaffold4729-snap-gene-0.21, maker-scaffold4730-augustus-gene-0.28, maker-scaffold4742-augustus-gene-0.42, maker-scaffold4749-augustus-gene-0.34, maker-scaffold4767-augustus-gene-0.15, maker-scaffold4779-augustus-gene-1.46, maker-scaffold4779-snap-gene-0.38, maker-scaffold4789-augustus-gene-0.21, maker-scaffold4793-snap-gene-0.25, maker-scaffold4795-augustus-gene-0.31, maker-scaffold4798-snap-gene-3.25, maker-scaffold48-augustus-gene-3.42, maker-scaffold4805-augustus-gene-0.41, maker-scaffold4814-snap-gene-1.23, maker-scaffold4829-augustus-gene-1.17, maker-scaffold4836-snap-gene-0.40, maker-scaffold4842-snap-gene-1.47, maker-scaffold4893-snap-gene-0.43, maker-scaffold4896-snap-gene-0.27, maker-scaffold4897-augustus-gene-0.20, maker-scaffold4897-snap-gene-0.30, maker-scaffold4924-snap-gene-0.38,
maker-scaffold4924-snap-gene-1.39, maker-scaffold4926-snap-gene-0.33, maker-scaffold4933-snap-gene-0.18, maker-scaffold4954-snap-gene-0.6, maker-scaffold4959-augustus-gene-2.35, maker-scaffold496-snap-gene-0.28, maker-scaffold4984-augustus-gene-0.8, maker-scaffold4987-snap-gene-1.29, maker-scaffold4998-snap-gene-0.26, maker-scaffold5018-augustus-gene-1.37, maker-scaffold5062-augustus-gene-2.40, maker-scaffold5062-snap-gene-0.43, maker-scaffold51-snap-gene-0.62, maker-scaffold5118-snap-gene-0.22, maker-scaffold512-augustus-gene-2.11, maker-scaffold5151-augustus-gene-0.32, maker-scaffold5153-augustus-gene-0.50, maker-scaffold5153-augustus-gene-1.12, maker-scaffold5164-snap-gene-0.67, maker-scaffold517-augustus-gene-0.18, maker-scaffold5198-snap-gene-0.9, maker-scaffold5204-augustus-gene-0.29, maker-scaffold5207-snap-gene-0.27, maker-scaffold5210-snap-gene-0.32, maker-scaffold5211-snap-gene-0.28,
maker-scaffold5237-augustus-gene-0.21, maker-scaffold525-augustus-gene-1.35, maker-scaffold525-augustus-gene-2.27, maker-scaffold525-snap-gene-3.52, maker-scaffold5283-augustus-gene-0.37, maker-scaffold5283-augustus-gene-0.38, maker-scaffold5315-augustus-gene-0.30, maker-scaffold5347-augustus-gene-0.27, maker-scaffold5350-augustus-gene-1.43, maker-scaffold5357-snap-gene-0.46, maker-scaffold5369-augustus-gene-0.33, maker-scaffold5389-augustus-gene-0.20, maker-scaffold5391-augustus-gene-0.14, maker-scaffold5391-augustus-gene-0.15, maker-scaffold5457-snap-gene-0.41, maker-scaffold546-augustus-gene-0.38, maker-scaffold5471-snap-gene-0.37, maker-scaffold55-snap-gene-0.22, maker-scaffold553-snap-gene-0.29, maker-scaffold5530-snap-gene-0.38, maker-scaffold5535-snap-gene-1.35, maker-scaffold554-augustus-gene-1.26, maker-scaffold555-augustus-gene-0.39, maker-scaffold5550-snap-gene-1.43, maker-scaffold5551-augustus-gene-0.37,
maker-scaffold5610-augustus-gene-0.26, maker-scaffold562-augustus-gene-0.37, maker-scaffold5623-augustus-gene-0.18, maker-scaffold5681-snap-gene-0.37, maker-scaffold5682-snap-gene-0.55, maker-scaffold5687-snap-gene-0.29, maker-scaffold5695-augustus-gene-0.33, maker-scaffold572-snap-gene-2.32, maker-scaffold5730-snap-gene-1.36, maker-scaffold5742-snap-gene-1.19, maker-scaffold5761-augustus-gene-1.16, maker-scaffold5770-augustus-gene-0.10, maker-scaffold5813-augustus-gene-0.20, maker-scaffold5814-augustus-gene-0.22, maker-scaffold5851-augustus-gene-0.45, maker-scaffold586-snap-gene-0.39, maker-scaffold590-snap-gene-2.16, maker-scaffold5902-snap-gene-0.6, maker-scaffold5907-snap-gene-0.27, maker-scaffold593-snap-gene-0.25, maker-scaffold5948-snap-gene-0.17, maker-scaffold5948-snap-gene-0.18, maker-scaffold5995-augustus-gene-0.29, maker-scaffold6033-augustus-gene-0.24, maker-scaffold6039-snap-gene-0.35,
maker-scaffold6057-snap-gene-1.57, maker-scaffold606-snap-gene-0.23, maker-scaffold610-snap-gene-3.55, maker-scaffold6101-augustus-gene-0.16, maker-scaffold611-augustus-gene-0.19, maker-scaffold6156-snap-gene-0.8, maker-scaffold616-snap-gene-0.43, maker-scaffold620-augustus-gene-1.14, maker-scaffold620-snap-gene-1.15, maker-scaffold6241-augustus-gene-0.29, maker-scaffold6245-snap-gene-1.30, maker-scaffold6260-snap-gene-0.11, maker-scaffold628-augustus-gene-1.46, maker-scaffold630-augustus-gene-1.34, maker-scaffold6332-snap-gene-0.15, maker-scaffold635-augustus-gene-0.39, maker-scaffold6351-snap-gene-0.56, maker-scaffold636-snap-gene-0.27, maker-scaffold6388-augustus-gene-0.22, maker-scaffold6443-snap-gene-0.26, maker-scaffold6518-augustus-gene-1.30, maker-scaffold6569-augustus-gene-0.20, maker-scaffold660-augustus-gene-0.27, maker-scaffold661-snap-gene-1.52, maker-scaffold662-augustus-gene-0.11,
maker-scaffold6736-snap-gene-1.32, maker-scaffold6753-snap-gene-0.48, maker-scaffold6836-snap-gene-0.43, maker-scaffold688-augustus-gene-0.22, maker-scaffold6881-snap-gene-0.28, maker-scaffold6892-augustus-gene-0.20, maker-scaffold6943-snap-gene-0.27, maker-scaffold6986-augustus-gene-0.36, maker-scaffold699-augustus-gene-1.36, maker-scaffold6992-snap-gene-0.13, maker-scaffold7018-augustus-gene-0.35, maker-scaffold7034-snap-gene-2.14, maker-scaffold7058-augustus-gene-0.27, maker-scaffold7069-augustus-gene-2.6, maker-scaffold708-snap-gene-0.35, maker-scaffold7080-snap-gene-0.6, maker-scaffold7092-augustus-gene-0.10, maker-scaffold7116-snap-gene-0.24, maker-scaffold713-snap-gene-0.37, maker-scaffold7168-snap-gene-0.33, maker-scaffold7313-snap-gene-0.29, maker-scaffold735-augustus-gene-0.46, maker-scaffold7379-snap-gene-0.46, maker-scaffold738-snap-gene-2.53, maker-scaffold7380-augustus-gene-0.14,
maker-scaffold7388-augustus-gene-1.36, maker-scaffold741-snap-gene-0.30, maker-scaffold7415-snap-gene-1.16, maker-scaffold7589-snap-gene-0.11, maker-scaffold759-snap-gene-0.37, maker-scaffold7613-snap-gene-0.44, maker-scaffold7669-snap-gene-0.19, maker-scaffold7686-augustus-gene-1.48, maker-scaffold7713-augustus-gene-0.21, maker-scaffold7765-augustus-gene-0.39, maker-scaffold7794-augustus-gene-0.18, maker-scaffold780-snap-gene-0.38, maker-scaffold781-augustus-gene-2.34, maker-scaffold781-snap-gene-1.44, maker-scaffold783-augustus-gene-0.27, maker-scaffold783-snap-gene-1.61, maker-scaffold784-snap-gene-1.40, maker-scaffold7852-augustus-gene-0.22, maker-scaffold7852-snap-gene-0.26, maker-scaffold786-augustus-gene-0.27, maker-scaffold7892-augustus-gene-0.36, maker-scaffold794-snap-gene-0.23, maker-scaffold8021-snap-gene-0.0, maker-scaffold806-snap-gene-2.36, maker-scaffold8069-snap-gene-0.14,
maker-scaffold8077-snap-gene-1.51, maker-scaffold8093-augustus-gene-0.2, maker-scaffold8105-augustus-gene-0.22, maker-scaffold815-snap-gene-0.16, maker-scaffold816-augustus-gene-0.37, maker-scaffold82-snap-gene-0.31, maker-scaffold8240-augustus-gene-0.20, maker-scaffold8279-augustus-gene-0.31, maker-scaffold830-snap-gene-0.35, maker-scaffold8352-augustus-gene-1.17, maker-scaffold836-snap-gene-0.23, maker-scaffold8381-snap-gene-0.22, maker-scaffold84-snap-gene-0.53, maker-scaffold8541-augustus-gene-0.11, maker-scaffold8618-augustus-gene-0.19, maker-scaffold867-augustus-gene-1.29, maker-scaffold8699-snap-gene-0.7, maker-scaffold8771-snap-gene-0.19, maker-scaffold8782-augustus-gene-0.4, maker-scaffold8810-augustus-gene-0.35, maker-scaffold8816-snap-gene-0.41, maker-scaffold884-augustus-gene-0.45, maker-scaffold8939-augustus-gene-0.20, maker-scaffold9013-snap-gene-0.29, maker-scaffold9167-augustus-gene-0.22,
maker-scaffold917-snap-gene-0.37, maker-scaffold9246-snap-gene-0.27, maker-scaffold9251-snap-gene-0.13, maker-scaffold9276-snap-gene-0.37, maker-scaffold9319-augustus-gene-0.34, maker-scaffold942-augustus-gene-0.27, maker-scaffold9457-snap-gene-0.6, maker-scaffold9504-augustus-gene-0.40, maker-scaffold955-augustus-gene-1.44, maker-scaffold9581-snap-gene-0.7, maker-scaffold9611-augustus-gene-0.25, maker-scaffold9638-augustus-gene-0.21, maker-scaffold9640-augustus-gene-0.30, maker-scaffold9643-augustus-gene-0.15, maker-scaffold968-snap-gene-0.34, maker-scaffold97-augustus-gene-0.21, maker-scaffold973-snap-gene-3.40, maker-scaffold975-snap-gene-0.41, maker-scaffold981-snap-gene-1.38, maker-scaffold983-augustus-gene-0.33, maker-scaffold9839-snap-gene-0.29, maker-scaffold9839-snap-gene-0.31, maker-scaffold99-augustus-gene-2.34, maker-scaffold99-snap-gene-2.43, maker-scaffold9926-snap-gene-0.63,
snap_masked-C8473773-abinit-gene-0.1, snap_masked-scaffold1015-abinit-gene-0.7, snap_masked-scaffold10390-abinit-gene-0.9, snap_masked-scaffold105-abinit-gene-5.52, snap_masked-scaffold10520-abinit-gene-0.5, snap_masked-scaffold1075-abinit-gene-0.24, snap_masked-scaffold10916-abinit-gene-0.24, snap_masked-scaffold1097-abinit-gene-0.12, snap_masked-scaffold1109-abinit-gene-1.29, snap_masked-scaffold12359-abinit-gene-0.6, snap_masked-scaffold1280-abinit-gene-1.22, snap_masked-scaffold1281-abinit-gene-1.33, snap_masked-scaffold13003-abinit-gene-0.6, snap_masked-scaffold1309-abinit-gene-1.20, snap_masked-scaffold1372-abinit-gene-1.30, snap_masked-scaffold1383-abinit-gene-1.4, snap_masked-scaffold1402-abinit-gene-1.26, snap_masked-scaffold1459-abinit-gene-0.29, snap_masked-scaffold1585-abinit-gene-0.18, snap_masked-scaffold1603-abinit-gene-0.23, snap_masked-scaffold1641-abinit-gene-1.31, snap_masked-scaffold1697-abinit-gene-1.21, snap_masked-scaffold1698-abinit-gene-0.28, snap_masked-scaffold18841-abinit-gene-0.3, snap_masked-scaffold1906-abinit-gene-3.13,
snap_masked-scaffold1980-abinit-gene-1.12, snap_masked-scaffold2031-abinit-gene-0.25, snap_masked-scaffold2085-abinit-gene-2.22, snap_masked-scaffold2400-abinit-gene-1.16, snap_masked-scaffold2422-abinit-gene-0.13, snap_masked-scaffold2435-abinit-gene-1.19, snap_masked-scaffold2443-abinit-gene-4.17, snap_masked-scaffold2598-abinit-gene-0.21, snap_masked-scaffold2613-abinit-gene-0.8, snap_masked-scaffold2617-abinit-gene-0.36, snap_masked-scaffold2737-abinit-gene-1.20, snap_masked-scaffold2799-abinit-gene-0.19, snap_masked-scaffold2914-abinit-gene-0.11, snap_masked-scaffold3116-abinit-gene-2.20, snap_masked-scaffold3441-abinit-gene-0.22, snap_masked-scaffold3487-abinit-gene-1.19, snap_masked-scaffold3628-abinit-gene-1.21, snap_masked-scaffold3674-abinit-gene-1.9, snap_masked-scaffold37-abinit-gene-0.14, snap_masked-scaffold3701-abinit-gene-0.16, snap_masked-scaffold3705-abinit-gene-1.19, snap_masked-scaffold3729-abinit-gene-0.20, snap_masked-scaffold3965-abinit-gene-1.26, snap_masked-scaffold404-abinit-gene-2.28, snap_masked-scaffold419-abinit-gene-0.14,
snap_masked-scaffold4318-abinit-gene-1.22, snap_masked-scaffold4486-abinit-gene-0.16, snap_masked-scaffold4599-abinit-gene-0.13, snap_masked-scaffold4723-abinit-gene-0.16, snap_masked-scaffold4944-abinit-gene-0.20, snap_masked-scaffold5167-abinit-gene-0.14, snap_masked-scaffold5388-abinit-gene-0.17, snap_masked-scaffold5435-abinit-gene-0.19, snap_masked-scaffold5486-abinit-gene-2.24, snap_masked-scaffold5623-abinit-gene-0.13, snap_masked-scaffold5659-abinit-gene-0.30, snap_masked-scaffold5730-abinit-gene-1.13, snap_masked-scaffold574-abinit-gene-1.18, snap_masked-scaffold5780-abinit-gene-0.28, snap_masked-scaffold5832-abinit-gene-0.14, snap_masked-scaffold5866-abinit-gene-0.19, snap_masked-scaffold6039-abinit-gene-0.19, snap_masked-scaffold616-abinit-gene-0.17, snap_masked-scaffold637-abinit-gene-0.21, snap_masked-scaffold686-abinit-gene-0.38, snap_masked-scaffold7167-abinit-gene-0.28, snap_masked-scaffold7369-abinit-gene-0.18, snap_masked-scaffold738-abinit-gene-2.19, snap_masked-scaffold7401-abinit-gene-0.27, snap_masked-scaffold7419-abinit-gene-0.14,
snap_masked-scaffold750-abinit-gene-0.21, snap_masked-scaffold768-abinit-gene-0.17, snap_masked-scaffold7923-abinit-gene-0.9, snap_masked-scaffold8018-abinit-gene-1.18, snap_masked-scaffold822-abinit-gene-0.19, snap_masked-scaffold8337-abinit-gene-0.9, snap_masked-scaffold9780-abinit-gene-0.10

Regulon: augustus_masked-scaffold53-abinit-gene-1.3 targets
